# Protein homeostasis > ubiquitin-proteasome system > ubiquitin-fold protein conjugation > RUB conjugation (neddylation) > E2 RUB ubiquitin-conjugating enzyme *(RCE1)

Organism: Solanum tuberosum
Source: MapMan bin assignment (Mercator4 v7, UniTato)

Genes assigned to this bin (7):
- LOC102581034 (probable NEDD8-conjugating enzyme Ubc12-like)
- Soltu.DM.02G025540
- Soltu.DM.04G034920
- Soltu.DM.06G002750
- Soltu.DM.06G002760
- Soltu.DM.12G005480
- Sotub06g006640

Identifier: 19.2.2.3.3
Parent bin: Protein homeostasis > ubiquitin-proteasome system > ubiquitin-fold protein conjugation > RUB conjugation (neddylation)
